Organism: Hordeum vulgare
Source: PlantRegMap
Method: promoter motif matches that lie in conserved elements or pass the FunTFBS conservation filter

Targets with a functional binding site (FunTFBS) (5):
MLOC_10860, MLOC_58298, MLOC_58576, MLOC_60843, MLOC_66108

Targets with a motif in a conserved element (12):
MLOC_10697, MLOC_13307, MLOC_24054, MLOC_36402, MLOC_45394, MLOC_52238, MLOC_52730, MLOC_61826, MLOC_63569, MLOC_7024, MLOC_74491, MLOC_78080

Regulon: MLOC_55345 targets
